TCA cycle in Arsenicicoccus oral taxon 190 F0371

Genome GCF_001189535.1 (Actinomycetota); 14 of 16 orthologous groups present.

- GltA, Citrate synthase (COG0372; EC 2.3.3.16): ADJ73_RS00835 (WP_050346683.1, 355 aa), ADJ73_RS02630 (WP_050346977.1, 402 aa), ADJ73_RS02635 (WP_216593663.1, 379 aa), ADJ73_RS06280 (WP_050347555.1, 429 aa), ADJ73_RS08600 (WP_050347938.1, 434 aa)
  oxaloacetate + acetyl-CoA + H2O = citrate + CoA + H(+)
- AcnA, Aconitase A (COG1048; EC 4.2.1.3): ADJ73_RS13195 (WP_050348647.1, 927 aa)
  citrate = D-threo-isocitrate
- IcdM, Isocitrate dehydrogenase (COG2838; EC 1.1.1.42): ADJ73_RS16260 (WP_050349538.1, 740 aa)
  D-threo-isocitrate + NADP(+) = 2-oxoglutarate + CO2 + NADPH
- LeuB, Isocitrate dehydrogenase (COG0473; EC 1.1.1.42): ADJ73_RS15215 (WP_050348970.1, 356 aa)
  D-threo-isocitrate + NADP(+) = 2-oxoglutarate + CO2 + NADPH
- SucA, 2-oxoglutarate dehydrogenase complex, dehydrogenase (E1) component (COG0567; EC 1.2.4.2): ADJ73_RS08950 (WP_050347989.1, 1288 aa)
  N(6)-[(R)-lipoyl]-L-lysyl-[protein] + 2-oxoglutarate + H(+) = N(6)-[(R)-S(8)-succinyldihydrolipoyl]-L-lysyl-[protein] + CO2
- SucD, Succinyl-CoA synthetase, alpha subunit (COG0074; EC 6.2.1.5): ADJ73_RS16340 (WP_050349154.1, 295 aa)
  succinate + ATP + CoA = succinyl-CoA + ADP + phosphate
- SucC, Succinyl-CoA synthetase, beta subunit (COG0045; EC 6.2.1.5): ADJ73_RS16345 (WP_050349541.1, 393 aa)
  succinate + ATP + CoA = succinyl-CoA + ADP + phosphate
- SdhA, Succinate dehydrogenase, flavoprotein subunit (COG1053; EC 1.3.5.1): ADJ73_RS00670 (WP_050346657.1, 665 aa), ADJ73_RS09255 (WP_082176873.1, 600 aa)
  a quinone + succinate = fumarate + a quinol
- SdhB/FrdB, Succinate dehydrogenase, Fe-S protein subunit (COG0479; EC 1.3.5.1): ADJ73_RS00665 (WP_050346656.1, 247 aa)
  a quinone + succinate = fumarate + a quinol
- TtdA, Fumarate hydratase class I, N-terminal domain (COG1951; EC 4.2.1.2): ADJ73_RS08255 (WP_050347885.1, 568 aa)
  (S)-malate = fumarate + H2O
- FumA, Fumarate hydratase class I, C-terminal domain (COG1838; EC 4.2.1.2): ADJ73_RS08255 (WP_050347885.1, 568 aa)
  (S)-malate = fumarate + H2O
- FumC, Fumarase hydratase, class II (COG0114; EC 4.2.1.2): ADJ73_RS12110 (WP_050348467.1, 467 aa)
  (S)-malate = fumarate + H2O
- Mdh, Malate dehydrogenase (COG0039; EC 1.1.1.37): ADJ73_RS01390 (WP_050346775.1, 316 aa), ADJ73_RS16295 (WP_050349146.1, 325 aa)
  (S)-malate + NAD(+) = oxaloacetate + NADH + H(+)
- AllD, Malate dehydrogenase (COG2055; EC 1.1.1.37): ADJ73_RS10695 (WP_050348253.1, 358 aa)
  (S)-malate + NAD(+) = oxaloacetate + NADH + H(+)
Not found in this genome: AcnB (COG1049), Icd (COG0538)
